Cell wall organisation > cellulose > cellulose synthase complex (CSC) > microtubule-dependent CSC insertion > regulatory protein (CMU)
Oropetium thomaeum, MapMan bin assignment (PLAZA 5.0)

Identifier: 21.1.1.4.3
Parent bin: Cell wall organisation > cellulose > cellulose synthase complex (CSC) > microtubule-dependent CSC insertion

Genes assigned to this bin (2):
- Ot_Chr1_g19286
- Ot_Chr1_gn31422
